Protein processing in endoplasmic reticulum - Mustela lutreola (European mink)
KEGG pathway mlk04141
Organism: Mustela lutreola (European mink) (Eukaryotes > Animals > Mammals > Carnivora)
Derived from the reference map by orthology, which does not show that the pathway is active here.
Class: Genetic Information Processing > Folding, sorting and degradation

The endoplasmic reticulum (ER) is a subcellular organelle where proteins are folded with the help of lumenal chaperones. Newly synthesized peptides enter the ER via the sec61 pore and are glycosylated. Correctly folded proteins are packaged into transport vesicles that shuttle them to the Golgi complex. Misfolded proteins are retained within the ER lumen in complex with molecular chaperones. Proteins that are terminally misfolded bind to BiP and are directed toward degradation through the proteasome in a process called ER-associated degradation (ERAD). Accumulation of misfolded proteins in the ER causes ER stress and activates a signaling pathway called the unfolded protein response (UPR). In certain severe situations, however, the protective mechanisms activated by the UPR are not sufficient to restore normal ER function and cells die by apoptosis.

[Interactions and regulation (reference wiring, genes placed by orthology)]
* SEC13/SEC31B/SEC31A binds SEC23A group (SEC23A, SEC23B, SEC24D, SEC24C, SEC24B, SEC24A) and SAR1A/SAR1B.
* PREB activates SAR1A/SAR1B.
* ERO1A/ERO1B activates P4HB group (P4HB, PDIA4, PDIA6, ERP29, TXNDC5).
* BCAP31 binds the complex of SSR1 group (SSR1, SSR2, SSR3, SSR4) + SEC61A2 group (SEC61A2, SEC61A1, SEC61B, SEC61G).
* SVIP/131825881 [SVIP] inhibits UBXN4 group (UBXN4, UBXN1, UBXN2A, UBXN6, UBXN8, NSFL1C) and NPLOC4.
* SVIP/131825881 [SVIP] binds VCP.
* UBXN4 group binds VCP.
* NPLOC4 binds VCP and UFD1.
* EIF2AK3 phosphorylates EIF2S1.
* EIF2AK3 activates NFE2L2.
* EIF2S1 activates ATF4/131818296 [ATF4].
* ATF4/131818296 [ATF4] activates DDIT3 and PPP1R15A.
* PPP1R15A inhibits EIF2S1 by dephosphorylation.
* DDIT3 inhibits BCL2.
* NFE2L2 activates DDIT3.
* WFS1 inhibits ATF6/ATF6B.
* ATF6/ATF6B activates DDIT3.
* ERN1 activates TRAF2 and XBP1.
* TRAF2 activates MAP3K5.
* MAP3K5 activates MAP2K7.
* MAP2K7 activates MAPK8/MAPK10/MAPK9.
* XBP1 activates DDIT3.
* BCL2 inhibits BAX/BAK1.
* BAX/BAK1 activates CAPN1/CAPN2.
* CAPN1/CAPN2 activates 131834806 [CASP12].

[Genes]
* SEC61A2 (131838284): protein transport protein Sec61 subunit alpha [K10956]
* SEC61A1 (131824301): protein transport protein Sec61 subunit alpha [K10956]
* SEC61B (131812499): protein transport protein Sec61 subunit beta [K09481]
* SEC61G (131829151): protein transport protein Sec61 subunit gamma [K07342]
* SEC62 (131824883): translocation protein SEC62 isoform X1 [K12275]
* SEC63 (131833543): translocation protein SEC63 homolog [K09540]
* RPN1 (131824292): dolichyl-diphosphooligosaccharide--protein glycosyltransferase subunit 1 [K12666]
* RPN2 (131807714): dolichyl-diphosphooligosaccharide--protein glycosyltransferase subunit 2 isoform X1 [K12667]
* DAD1 (131836335): dolichyl-diphosphooligosaccharide--protein glycosyltransferase subunit DAD1 [K12668]
* DDOST (131810415): dolichyl-diphosphooligosaccharide--protein glycosyltransferase 48 kDa subunit [K12670]
* STT3A (131838210): dolichyl-diphosphooligosaccharide--protein glycosyltransferase subunit STT3A [K07151; EC 2.4.99.18]
* STT3B (131824454): dolichyl-diphosphooligosaccharide--protein glycosyltransferase subunit STT3B [K07151; EC 2.4.99.18]
* TUSC3 (131820404): tumor suppressor candidate 3 isoform X1 [K19478]
* MAGT1 (131821398): magnesium transporter protein 1 [K19478]
* OSTC (131829438): oligosaccharyltransferase complex subunit OSTC isoform X1 [K26501]
* 131840555: transmembrane protein 258-like [K26502]
* TMEM258 (131813719): transmembrane protein 258 [K26502]
* 131828993: transmembrane protein 258 [K26502]
* MOGS (131840325): mannosyl-oligosaccharide glucosidase [K01228; EC 3.2.1.106]
* CKAP4 (131839373): cytoskeleton-associated protein 4 [K13999]
* RRBP1 (131808142): ribosome-binding protein 1 isoform X1 [K14000]
* SIL1 (131832103): nucleotide exchange factor SIL1 isoform X1 [K14001]
* HYOU1 (131836887): hypoxia up-regulated protein 1 isoform X1 [K09486]
* HSPA5 (131812295): endoplasmic reticulum chaperone BiP [K09490; EC 5.6.1.10]
* DNAJB11 (131824758): dnaJ homolog subfamily B member 11 [K09517]
* DNAJC1 (131838179): dnaJ homolog subfamily C member 1 isoform X1 [K09521]
* DNAJC3 (131813873): dnaJ homolog subfamily C member 3 [K09523]
* DNAJC10 (131827014): dnaJ homolog subfamily C member 10 [K09530; EC 1.8.4.-]
* HSP90B1 (131839347): endoplasmin [K09487]
* GANAB (131813997): neutral alpha-glucosidase AB isoform X1 [K05546; EC 3.2.1.207]
* PRKCSH (131823555): glucosidase 2 subunit beta isoform X1 [K08288]
* CANX (131832649): calnexin [K08054]
* PDIA3 (131836204): protein disulfide-isomerase A3 [K08056; EC 5.3.4.1]
* CALR (131823596): calreticulin [K08057]
* MAN1A1 (131833855): mannosyl-oligosaccharide 1,2-alpha-mannosidase IA [K01230; EC 3.2.1.113]
* MAN1C1 (131808979): mannosyl-oligosaccharide 1,2-alpha-mannosidase IC [K01230; EC 3.2.1.113]
* MAN1A2 (131809965): mannosyl-oligosaccharide 1,2-alpha-mannosidase IB isoform X1 [K01230; EC 3.2.1.113]
* 131813066: endoplasmic reticulum mannosyl-oligosaccharide 1,2-alpha-mannosidase-like isoform X1 [K23741; EC 3.2.1.209]
* 131813068: endoplasmic reticulum mannosyl-oligosaccharide 1,2-alpha-mannosidase-like isoform X1 [K23741; EC 3.2.1.209]
* LMAN2 (131831972): vesicular integral-membrane protein VIP36 [K10082]
* LMAN1 (131811255): protein ERGIC-53 [K10080]
* LMAN1L (131835774): protein ERGIC-53-like isoform X1 [K10081]
* PREB (131840632): prolactin regulatory element-binding protein isoform X1 [K14003]
* SAR1A (131828873): GTP-binding protein SAR1a [K07953; EC 3.6.5.-]
* SAR1B (131832051): GTP-binding protein SAR1b [K07953; EC 3.6.5.-]
* SEC13 (131824220): protein SEC13 homolog [K14004]
* SEC31B (131828543): protein transport protein Sec31B isoform X1 [K14005]
* SEC31A (131815749): protein transport protein Sec31A isoform X1 [K14005]
* SEC23A (131836498): protein transport protein Sec23A [K14006]
* SEC23B (131808157): protein transport protein Sec23B [K14006]
* SEC24D (131828699): protein transport protein Sec24D isoform X1 [K14007]
* SEC24C (131828814): protein transport protein Sec24C isoform X1 [K14007]
* SEC24B (131829399): protein transport protein Sec24B isoform X1 [K14007]
* SEC24A (131832053): protein transport protein Sec24A isoform X1 [K14007]
* UGGT1 (131826881): UDP-glucose:glycoprotein glucosyltransferase 1 isoform X1 [K11718; EC 2.4.1.-]
* UGGT2 (131813872): UDP-glucose:glycoprotein glucosyltransferase 2 isoform X1 [K11718; EC 2.4.1.-]
* EDEM1 (131824166): ER degradation-enhancing alpha-mannosidase-like protein 1 isoform X1 [K10084]
* EDEM2 (131807799): ER degradation-enhancing alpha-mannosidase-like protein 2 [K10085]
* EDEM3 (131814376): ER degradation-enhancing alpha-mannosidase-like protein 3 isoform X1 [K10086]
* P4HB (131815804): protein disulfide-isomerase [K09580; EC 5.3.4.1]
* PDIA4 (131829908): protein disulfide-isomerase A4 [K09582; EC 5.3.4.1]
* PDIA6 (131807371): protein disulfide-isomerase A6 [K09584; EC 5.3.4.1]
* ERP29 (131811585): endoplasmic reticulum resident protein 29 [K09586]
* TXNDC5 (131834507): thioredoxin domain-containing protein 5 isoform X1 [K13984; EC 5.3.4.1]
* ERO1A (131836569): ERO1-like protein alpha [K10950; EC 1.8.4.-]
* ERO1B (131829044): ERO1-like protein beta isoform X1 [K10976; EC 1.8.4.-]
* OS9 (131838540): protein OS-9 isoform X1 [K10088]
* ERLEC1 (131840121): endoplasmic reticulum lectin 1 isoform X1 [K14008]
* SSR1 (131834498): translocon-associated protein subunit alpha [K13249]
* SSR2 (131814753): translocon-associated protein subunit beta isoform X1 [K13250]
* SSR3 (131824948): translocon-associated protein subunit gamma [K13251]
* SSR4 (131821203): translocon-associated protein subunit delta isoform X1 [K04571]
* BCAP31 (131822220): B-cell receptor-associated protein 31 [K14009]
* TRAM1 (131826722): translocating chain-associated membrane protein 1 [K14010]
* TRAM1L1 (131828759): translocating chain-associated membrane protein 1-like 1 [K14010]
* DERL1 (131826445): derlin-1 [K11519]
* DERL3 (131811840): derlin-3 [K13989]
* DERL2 (131816334): derlin-2 isoform X1 [K13989]
* UBXN4 (131826963): UBX domain-containing protein 4 isoform X1 [K24348]
* UBXN1 (131814021): UBX domain-containing protein 1 isoform X1 [K24348]
* UBXN2A (131807306): UBX domain-containing protein 2A [K24349]
* UBXN6 (131823331): UBX domain-containing protein 6 [K14011]
* UBXN8 (131820527): UBX domain-containing protein 8 isoform X1 [K24351]
* NSFL1C (131807930): NSFL1 cofactor p47 [K14012]
* SVIP (131810476): small VCP/p97-interacting protein [K14014]
* 131825881: LOW QUALITY PROTEIN: small VCP/p97-interacting protein-like [K14014]
* VCP (131813208): transitional endoplasmic reticulum ATPase isoform X1 [K13525]
* NPLOC4 (131816142): nuclear protein localization protein 4 homolog isoform X1 [K14015]
* UFD1 (131811186): ubiquitin recognition factor in ER-associated degradation protein 1 [K14016]
* HSPA8 (131837691): heat shock cognate 71 kDa protein [K03283]
* 131833881: heat shock cognate 71 kDa protein-like [K03283]
* 131834338: heat shock 70 kDa protein 1-like [K03283]
* 131834339: heat shock 70 kDa protein 1 [K03283]
* 131834340: heat shock 70 kDa protein 1-like [K03283]
* 131832001: heat shock cognate 71 kDa protein-like [K03283]
* 131826746: dnaJ homolog subfamily A member 1-like [K09502]
* 131834185: dnaJ homolog subfamily A member 1-like [K09502]
* 131835751: dnaJ homolog subfamily A member 1-like [K09502]
* 131834438: dnaJ homolog subfamily A member 1-like [K09502]
* DNAJA1 (131813232): dnaJ homolog subfamily A member 1 isoform X1 [K09502]
* 131829283: dnaJ homolog subfamily A member 1 [K09502]
* 131824104: dnaJ homolog subfamily A member 1-like [K09502]
* 131809885: dnaJ homolog subfamily A member 1 [K09502]
* DNAJA2 (131818228): dnaJ homolog subfamily A member 2 [K09503]
* DNAJB1 (131823649): dnaJ homolog subfamily B member 1 isoform X1 [K09507]
* DNAJB2 (131827422): dnaJ homolog subfamily B member 2 isoform X1 [K09508]
* DNAJB12 (131828845): dnaJ homolog subfamily B member 12 isoform X1 [K09518]
* DNAJC5B (131826771): dnaJ homolog subfamily C member 5B [K09525]
* DNAJC5 (131808057): dnaJ homolog subfamily C member 5 isoform X1 [K09525]
* DNAJC5G (131808204): dnaJ homolog subfamily C member 5G [K09525]
* HSP90AA1 (131837003): heat shock protein HSP 90-alpha [K04079]
* HSP90AB1 (131834029): heat shock protein HSP 90-beta [K04079]
* 131827404: LOW QUALITY PROTEIN: heat shock protein HSP 90-alpha-like [K04079]
* 131832553: LOW QUALITY PROTEIN: heat shock protein HSP 90-alpha-like [K04079]
* HSPA4L (131827970): heat shock 70 kDa protein 4L isoform X1 [K09485]
* HSPH1 (131813707): heat shock protein 105 kDa isoform X1 [K09485]
* BAG1 (131812123): BAG family molecular chaperone regulator 1 [K09555]
* BAG2 (131834132): BAG family molecular chaperone regulator 2 [K09556]
* HSPBP1 (131817502): hsp70-binding protein 1 isoform X1 [K09562]
* CRYAA (131826015): alpha-crystallin A chain [K09541]
* CRYAB (131835901): alpha-crystallin B chain [K09542]
* YOD1 (131814308): ubiquitin thioesterase OTU1 isoform X1 [K13719; EC 3.1.2.-]
* PLAA (131812862): phospholipase A-2-activating protein isoform X1 [K14018]
* RAD23B (131812284): UV excision repair protein RAD23 homolog B isoform X1 [K10839]
* RAD23A (131823597): UV excision repair protein RAD23 homolog A isoform X1 [K10839]
* UBQLN1 (131812208): ubiquilin-1 isoform X1 [K04523]
* UBQLN4 (131814424): ubiquilin-4 isoform X1 [K04523]
* UBQLN2 (131821615): ubiquilin-2 [K04523]
* 131808378: ubiquilin-3-like [K04523]
* NGLY1 (131824476): peptide-N(4)-(N-acetyl-beta- glucosaminyl)asparagine amidase isoform X1 [K01456; EC 3.5.1.52]
* ATXN3 (131836753): ataxin-3 isoform X1 [K11863; EC 3.4.22.-]
* UBE4B (131810432): ubiquitin conjugation factor E4 B isoform X1 [K10597; EC 2.3.2.27]
* EIF2AK3 (131840420): eukaryotic translation initiation factor 2-alpha kinase 3 [K08860; EC 2.7.11.1]
* EIF2S1 (131836705): eukaryotic translation initiation factor 2 subunit 1 [K03237]
* NFE2L2 (131827050): nuclear factor erythroid 2-related factor 2 isoform X1 [K05638]
* ATF4 (131839499): cyclic AMP-dependent transcription factor ATF-4 [K04374]
* 131818296: cyclic AMP-dependent transcription factor ATF-4-like [K04374]
* PPP1R15A (131817767): protein phosphatase 1 regulatory subunit 15A [K14019]
* DDIT3 (131838557): DNA damage-inducible transcript 3 protein [K04452]
* BCL2 (131811845): apoptosis regulator Bcl-2 isoform X1 [K02161]
* ATF6 (131815162): cyclic AMP-dependent transcription factor ATF-6 alpha [K09054]
* ATF6B (131834326): cyclic AMP-dependent transcription factor ATF-6 beta isoform X1 [K09049]
* WFS1 (131826419): wolframin [K14020]
* MBTPS1 (131817365): membrane-bound transcription factor site-1 protease [K08653; EC 3.4.21.112]
* MBTPS2 (131821139): membrane-bound transcription factor site-2 protease isoform X1 [K07765; EC 3.4.24.85]
* XBP1 (131811244): LOW QUALITY PROTEIN: X-box-binding protein 1 [K09027]
* ERN1 (131816957): serine/threonine-protein kinase/endoribonuclease IRE1 isoform X1 [K08852; EC 2.7.11.1, 3.1.26.-]
* TRAF2 (131812685): TNF receptor-associated factor 2 isoform X1 [K03173; EC 2.3.2.27]
* MAP3K5 (131833762): mitogen-activated protein kinase kinase kinase 5 [K04426; EC 2.7.11.25]
* MAP2K7 (131823426): dual specificity mitogen-activated protein kinase kinase 7 isoform X1 [K04431; EC 2.7.12.2]
* MAPK8 (131828723): mitogen-activated protein kinase 8 isoform X1 [K04440; EC 2.7.11.24]
* MAPK10 (131831160): mitogen-activated protein kinase 10 isoform X1 [K04440; EC 2.7.11.24]
* MAPK9 (131832665): mitogen-activated protein kinase 9 isoform X1 [K04440; EC 2.7.11.24]
* BAX (131817775): apoptosis regulator BAX [K02159]
* BAK1 (131834235): bcl-2 homologous antagonist/killer isoform X1 [K14021]
* CAPN1 (131815210): calpain-1 catalytic subunit [K01367; EC 3.4.22.52]
* CAPN2 (131814739): calpain-2 catalytic subunit isoform X1 [K03853; EC 3.4.22.53]
* 131834806: caspase 12 [K04741; EC 3.4.22.-]
* MARCHF6 (131831581): E3 ubiquitin-protein ligase MARCHF6 isoform X1 [K10661; EC 2.3.2.27]
* UBE2J1 (131833607): ubiquitin-conjugating enzyme E2 J1 isoform X1 [K10578; EC 2.3.2.23]
* UBE2J2 (131809298): ubiquitin-conjugating enzyme E2 J2 [K04554; EC 2.3.2.23]
* UBE2G1 (131816866): LOW QUALITY PROTEIN: ubiquitin-conjugating enzyme E2 G1 [K10575; EC 2.3.2.23]
* 131818201: ubiquitin-conjugating enzyme E2 G1 [K10575; EC 2.3.2.23]
* UBE2G2 (131825467): ubiquitin-conjugating enzyme E2 G2 isoform X1 [K04555; EC 2.3.2.23]
* SYVN1 (131815167): E3 ubiquitin-protein ligase synoviolin isoform X1 [K10601; EC 2.3.2.27]
* RNF185 (131811133): E3 ubiquitin-protein ligase RNF185 [K10666; EC 2.3.2.27]
* RNF5 (131834318): E3 ubiquitin-protein ligase RNF5 [K10666; EC 2.3.2.27]
* SELENOS (131835697): selenoprotein S [K14025]
* SEL1L (131836800): protein sel-1 homolog 1 [K14026]
* SEL1L2 (131808120): protein sel-1 homolog 2 isoform X1 [K14026]
* HERPUD1 (131817990): homocysteine-responsive endoplasmic reticulum-resident ubiquitin-like domain member 1 protein isoform X1 [K14027]
* AMFR (131818464): E3 ubiquitin-protein ligase AMFR [K10636; EC 2.3.2.36]
* STUB1 (131819231): E3 ubiquitin-protein ligase CHIP isoform X1 [K09561; EC 2.3.2.27]
* UBE2D1 (131828950): ubiquitin-conjugating enzyme E2 D1 isoform X1 [K06689; EC 2.3.2.23]
* UBE2D3 (131829776): ubiquitin-conjugating enzyme E2 D3 isoform X1 [K06689; EC 2.3.2.23]
* UBE2D2 (131832123): ubiquitin-conjugating enzyme E2 D2 isoform X1 [K06689; EC 2.3.2.23]
* PRKN (131833389): E3 ubiquitin-protein ligase parkin isoform X1 [K04556; EC 2.3.2.31]
* RBX1 (131839520): E3 ubiquitin-protein ligase RBX1 isoform X1 [K03868; EC 2.3.2.32]
* CUL1 (131829905): cullin-1 [K03347]
* 131827695: S-phase kinase-associated protein 1 [K03094]
* SKP1 (131832040): S-phase kinase-associated protein 1 [K03094]
* FBXO2 (131809089): F-box only protein 2 isoform X1 [K10099]
* 131809090: F-box only protein 6-like [K10100]

[Compounds on the reference map, across all species]
Calcium cation; (Glc)3 (GlcNAc)2 (Man)9 (Asn)1; (Glc)1 (GlcNAc)2 (Man)9 (Asn)1; (GlcNAc)2 (Man)9 (Asn)1; (GlcNAc)2 (Man)5 (Asn)1; (GlcNAc)2 (Man)8 (Asn)1

[Related pathways]
* N-Glycan biosynthesis; Proteasome; Protein export; Apoptosis; Type II diabetes mellitus; Alzheimer disease; Parkinson disease; Prion disease
